Ribosome 30S subunit in Candidatus Fukatsuia symbiotica 5D

Genome GCF_003122425.1 (Gammaproteobacteria); 21 of 21 orthologous groups present.

- RpsA, Ribosomal protein S1 (COG0539): CCS41_RS09190 (WP_072550163.1, 560 aa)
- RpsB, Ribosomal protein S2 (COG0052): CCS41_RS12235 (WP_119797612.1, 240 aa)
- RpsC, Ribosomal protein S3 (COG0092): CCS41_RS11050 (WP_072550026.1, 232 aa)
- RpsD, Ribosomal protein S4 or related protein (COG0522): CCS41_RS11145 (WP_072550043.1, 206 aa)
- RpsE, Ribosomal protein S5 (COG0098): CCS41_RS11105 (WP_072550037.1, 168 aa)
- RpsF, Ribosomal protein S6 (COG0360): CCS41_RS01255 (WP_072549950.1, 130 aa)
- RpsG, Ribosomal protein S7 (COG0049): CCS41_RS10995 (WP_072550017.1, 156 aa)
- RpsH, Ribosomal protein S8 (COG0096): CCS41_RS11090 (WP_119797579.1, 130 aa)
- RpsI, Ribosomal protein S9 (COG0103): CCS41_RS13135 (WP_072550609.1, 130 aa)
- RpsJ, Ribosomal protein S10 (COG0051): CCS41_RS11010 (WP_072550069.1, 103 aa)
- RpsK, Ribosomal protein S11 (COG0100): CCS41_RS11140 (WP_072550042.1, 129 aa)
- RpsL, Ribosomal protein S12 (COG0048): CCS41_RS10990 (WP_072550016.1, 124 aa)
- RpsM, Ribosomal protein S13 (COG0099): CCS41_RS11135 (WP_072550041.1, 130 aa)
- RpsN, Ribosomal protein S14 (COG0199): CCS41_RS11085 (WP_072550033.1, 107 aa)
- RpsO, Ribosomal protein S15P/S13E (COG0184): CCS41_RS04590 (WP_072550486.1, 89 aa)
- RpsP, Ribosomal protein S16 (COG0228): CCS41_RS10610 (WP_072550119.1, 236 aa)
- RpsQ, Ribosomal protein S17 (COG0186): CCS41_RS11065 (WP_072550029.1, 85 aa)
- RpsR, Ribosomal protein S18 (COG0238): CCS41_RS01245 (WP_072549951.1, 76 aa)
- RpsS, Ribosomal protein S19 (COG0185): CCS41_RS11040 (WP_072550024.1, 92 aa)
- RpsT, Ribosomal protein S20 (COG0268): CCS41_RS08610 (WP_072549740.1, 87 aa)
- RpsU, Ribosomal protein S21 (COG0828): CCS41_RS07415 (WP_072549580.1, 71 aa)
